Mismatch repair - Dietzia lutea
KEGG pathway dlu03430
Organism: Dietzia lutea (Prokaryotes > Bacteria > Actinomycetota > Dietzia)
Genes are placed on KEGG's reference pathway by orthology. The organism may not use every step.
Class: Genetic Information Processing > Replication and repair

## Genes
* A6035_05040: ATP-dependent DNA helicase [K03657; EC 5.6.2.4]
* A6035_05060: ATP-dependent DNA helicase [K03657; EC 5.6.2.4]
* A6035_11085: ATP-dependent DNA helicase PcrA [K03657; EC 5.6.2.4]
* A6035_10005: exodeoxyribonuclease VII large subunit [K03601; EC 3.1.11.6]
* A6035_10010: exodeoxyribonuclease VII small subunit [K03602; EC 3.1.11.6]
* A6035_05450: single-stranded DNA-binding protein [K03111]
* A6035_16555: single-stranded DNA-binding protein [K03111]
* A6035_06555: DNA polymerase III subunit alpha [K02337; EC 2.7.7.7]
* A6035_00010: DNA polymerase III subunit beta [K02338; EC 2.7.7.7]
* A6035_02285: DNA polymerase III subunit gamma/tau [K02343; EC 2.7.7.7]
* A6035_05830: DNA polymerase III subunit delta [K02340; EC 2.7.7.7]
* A6035_02815: DNA polymerase III subunit delta' [K02341; EC 2.7.7.7]
* A6035_02320: DNA polymerase III subunit epsilon [K02342; EC 2.7.7.7]
* A6035_06310: hypothetical protein [K02342; EC 2.7.7.7]
* A6035_09145: DNA polymerase III subunit epsilon [K02342; EC 2.7.7.7]
* A6035_09260: DNA polymerase III subunit epsilon [K02342; EC 2.7.7.7]
* A6035_09255: DNA ligase (NAD(+)) LigA [K01972; EC 6.5.1.2]
